# Protein modification > phosphorylation > protein serine/threonine phosphatase superfamily > PPP Fe-Zn-dependent phosphatase families > PP4-class phosphatase complex

Organism: Marchantia polymorpha
Source: MapMan bin assignment (MapMan store resource 538)

Protein modification > phosphorylation > protein serine/threonine phosphatase superfamily > PPP Fe-Zn-dependent phosphatase families > PP4-class phosphatase complex > catalytic component PPX (1):
- mapoly0042s0011

Protein modification > phosphorylation > protein serine/threonine phosphatase superfamily > PPP Fe-Zn-dependent phosphatase families > PP4-class phosphatase complex > regulatory component PP4R2 (1):
- mapoly0084s0069

Protein modification > phosphorylation > protein serine/threonine phosphatase superfamily > PPP Fe-Zn-dependent phosphatase families > PP4-class phosphatase complex > regulatory component PP4R3 (1):
mapoly0068s0104

Identifier: 18.4.25.1.3
Parent bin: Protein modification > phosphorylation > protein serine/threonine phosphatase superfamily > PPP Fe-Zn-dependent phosphatase families
Child terms with annotated genes: Protein modification > phosphorylation > protein serine/threonine phosphatase superfamily > PPP Fe-Zn-dependent phosphatase families > PP4-class phosphatase complex > catalytic component PPX (1); Protein modification > phosphorylation > protein serine/threonine phosphatase superfamily > PPP Fe-Zn-dependent phosphatase families > PP4-class phosphatase complex > regulatory component PP4R2 (1); Protein modification > phosphorylation > protein serine/threonine phosphatase superfamily > PPP Fe-Zn-dependent phosphatase families > PP4-class phosphatase complex > regulatory component PP4R3 (1)
